Purine nucleoside salvage in Wenyingzhuangia fucanilytica

Class: Purine metabolism. Proteins placed by automatic annotation (unreviewed entries).

Other members. Genes: AXE80_11535 (A0A1B1Y7Y2)
